Regulon: AHYPO_009144 targets
Species: Amaranthus hypochondriacus
Database: PlantRegMap
Method: promoter scan with the factor's binding motif, no further support

Genes with the motif in their promoter (409):
AHYPO_002962, AHYPO_010276, AHYPO_014149, AHYPO_020132, AHYPO_010987, AHYPO_001758, AHYPO_007657, AHYPO_008967, AHYPO_021119, AHYPO_012796, AHYPO_013085, AHYPO_001171, AHYPO_000637, AHYPO_008911, AHYPO_012386, AHYPO_009897, AHYPO_008475, AHYPO_018086, AHYPO_015849, AHYPO_009700, AHYPO_004025, AHYPO_003212, AHYPO_015278, AHYPO_016184, AHYPO_021646,
AHYPO_013784, AHYPO_015536, AHYPO_004262, AHYPO_007145, AHYPO_019016, AHYPO_015426, AHYPO_011220, AHYPO_002428, AHYPO_001050, AHYPO_018958, AHYPO_004352, AHYPO_008981, AHYPO_009618, AHYPO_017618, AHYPO_002102, AHYPO_004137, AHYPO_009412, AHYPO_001131, AHYPO_012387, AHYPO_000715, AHYPO_022107, AHYPO_004060, AHYPO_005927, AHYPO_018893, AHYPO_006029,
AHYPO_009414, AHYPO_011844, AHYPO_019450, AHYPO_007006, AHYPO_022053, AHYPO_022069, AHYPO_000439, AHYPO_005016, AHYPO_004389, AHYPO_017093, AHYPO_003276, AHYPO_020782, AHYPO_002003, AHYPO_001023, AHYPO_021377, AHYPO_020314, AHYPO_021504, AHYPO_021728, AHYPO_010111, AHYPO_010290, AHYPO_018034, AHYPO_019516, AHYPO_006304, AHYPO_000508, AHYPO_017595,
AHYPO_012553, AHYPO_000048, AHYPO_015972, AHYPO_008784, AHYPO_012688, AHYPO_018617, AHYPO_020487, AHYPO_021938, AHYPO_022470, AHYPO_000684, AHYPO_018609, AHYPO_015324, AHYPO_017504, AHYPO_009155, AHYPO_017910, AHYPO_005917, AHYPO_014303, AHYPO_006526, AHYPO_000955, AHYPO_002016, AHYPO_005083, AHYPO_014572, AHYPO_009428, AHYPO_000159, AHYPO_016045,
AHYPO_000901, AHYPO_021942, AHYPO_017015, AHYPO_006959, AHYPO_007439, AHYPO_018937, AHYPO_002901, AHYPO_007523, AHYPO_005679, AHYPO_006689, AHYPO_002147, AHYPO_005178, AHYPO_020855, AHYPO_016201, AHYPO_006514, AHYPO_011287, AHYPO_020453, AHYPO_020009, AHYPO_019767, AHYPO_002603, AHYPO_010645, AHYPO_002688, AHYPO_006726, AHYPO_007207, AHYPO_008642,
AHYPO_018496, AHYPO_007296, AHYPO_011444, AHYPO_014550, AHYPO_019399, AHYPO_008150, AHYPO_011624, AHYPO_008609, AHYPO_013087, AHYPO_001672, AHYPO_003257, AHYPO_012514, AHYPO_009183, AHYPO_011255, AHYPO_018733, AHYPO_017228, AHYPO_016067, AHYPO_005809, AHYPO_014939, AHYPO_000731, AHYPO_011966, AHYPO_007898, AHYPO_003484, AHYPO_007392, AHYPO_007776,
AHYPO_007250, AHYPO_004630, AHYPO_020638, AHYPO_016938, AHYPO_019249, AHYPO_012607, AHYPO_022811, AHYPO_008766, AHYPO_001732, AHYPO_003116, AHYPO_007621, AHYPO_008328, AHYPO_021941, AHYPO_008460, AHYPO_003265, AHYPO_004082, AHYPO_001951, AHYPO_002885, AHYPO_005399, AHYPO_008966, AHYPO_012010, AHYPO_021909, AHYPO_004209, AHYPO_020862, AHYPO_009445,
AHYPO_018493, AHYPO_006769, AHYPO_016877, AHYPO_002389, AHYPO_002212, AHYPO_018103, AHYPO_019843, AHYPO_003214, AHYPO_009161, AHYPO_021444, AHYPO_017237, AHYPO_017528, AHYPO_012547, AHYPO_014561, AHYPO_021452, AHYPO_012240, AHYPO_018971, AHYPO_005294, AHYPO_014236, AHYPO_017286, AHYPO_010988, AHYPO_008523, AHYPO_014576, AHYPO_011188, AHYPO_017782,
AHYPO_000257, AHYPO_020853, AHYPO_009878, AHYPO_018874, AHYPO_018370, AHYPO_019593, AHYPO_004380, AHYPO_014900, AHYPO_004208, AHYPO_008821, AHYPO_000943, AHYPO_017418, AHYPO_007936, AHYPO_018462, AHYPO_006980, AHYPO_016191, AHYPO_022133, AHYPO_016157, AHYPO_015355, AHYPO_014419, AHYPO_005360, AHYPO_019033, AHYPO_003635, AHYPO_022510, AHYPO_007495,
AHYPO_021506, AHYPO_000620, AHYPO_002834, AHYPO_013108, AHYPO_000373, AHYPO_021281, AHYPO_003981, AHYPO_013639, AHYPO_016062, AHYPO_000155, AHYPO_014588, AHYPO_021808, AHYPO_015113, AHYPO_011603, AHYPO_020145, AHYPO_002138, AHYPO_000972, AHYPO_003588, AHYPO_010211, AHYPO_020432, AHYPO_009572, AHYPO_000614, AHYPO_013971, AHYPO_009672, AHYPO_005662,
AHYPO_013075, AHYPO_002675, AHYPO_020633, AHYPO_007393, AHYPO_013644, AHYPO_002692, AHYPO_016044, AHYPO_001492, AHYPO_018181, AHYPO_008178, AHYPO_018087, AHYPO_008989, AHYPO_019002, AHYPO_009164, AHYPO_022077, AHYPO_000368, AHYPO_014176, AHYPO_019077, AHYPO_005834, AHYPO_004342, AHYPO_020064, AHYPO_009368, AHYPO_016043, AHYPO_019822, AHYPO_009104,
AHYPO_001129, AHYPO_012564, AHYPO_014533, AHYPO_006207, AHYPO_005761, AHYPO_013489, AHYPO_014897, AHYPO_003524, AHYPO_018651, AHYPO_014083, AHYPO_017527, AHYPO_004489, AHYPO_020683, AHYPO_005397, AHYPO_008396, AHYPO_020728, AHYPO_012535, AHYPO_012332, AHYPO_001307, AHYPO_022166, AHYPO_009146, AHYPO_017710, AHYPO_018761, AHYPO_001079, AHYPO_022899,
AHYPO_011268, AHYPO_011983, AHYPO_005123, AHYPO_009563, AHYPO_011857, AHYPO_019610, AHYPO_017619, AHYPO_003115, AHYPO_014670, AHYPO_015178, AHYPO_020338, AHYPO_017240, AHYPO_018996, AHYPO_010471, AHYPO_020210, AHYPO_009832, AHYPO_021924, AHYPO_006698, AHYPO_015213, AHYPO_015974, AHYPO_013240, AHYPO_021480, AHYPO_015285, AHYPO_006186, AHYPO_008200,
AHYPO_004885, AHYPO_016912, AHYPO_005265, AHYPO_017905, AHYPO_004801, AHYPO_014514, AHYPO_010151, AHYPO_004236, AHYPO_008730, AHYPO_022759, AHYPO_018774, AHYPO_022070, AHYPO_006004, AHYPO_017737, AHYPO_003838, AHYPO_022876, AHYPO_012472, AHYPO_000572, AHYPO_018789, AHYPO_010729, AHYPO_010546, AHYPO_017113, AHYPO_000478, AHYPO_013889, AHYPO_001414,
AHYPO_008094, AHYPO_021084, AHYPO_004799, AHYPO_011886, AHYPO_022511, AHYPO_009661, AHYPO_012707, AHYPO_011748, AHYPO_000577, AHYPO_012105, AHYPO_008596, AHYPO_000607, AHYPO_012866, AHYPO_020040, AHYPO_004102, AHYPO_000726, AHYPO_012222, AHYPO_007814, AHYPO_011967, AHYPO_022427, AHYPO_015529, AHYPO_021434, AHYPO_002363, AHYPO_021113, AHYPO_010175,
AHYPO_016425, AHYPO_019674, AHYPO_008022, AHYPO_005429, AHYPO_015524, AHYPO_015077, AHYPO_015549, AHYPO_011828, AHYPO_022933, AHYPO_002921, AHYPO_012513, AHYPO_002369, AHYPO_015476, AHYPO_018728, AHYPO_017457, AHYPO_006500, AHYPO_014496, AHYPO_011563, AHYPO_009699, AHYPO_018848, AHYPO_008169, AHYPO_004189, AHYPO_011472, AHYPO_005613, AHYPO_003029,
AHYPO_022340, AHYPO_018689, AHYPO_019461, AHYPO_016550, AHYPO_021178, AHYPO_006614, AHYPO_010379, AHYPO_013991, AHYPO_015417
